Thyroid cancer - Cebus imitator (Panamanian white-faced capuchin)
KEGG pathway cimi05216
Organism: Cebus imitator (Panamanian white-faced capuchin) (Eukaryotes > Animals > Mammals > Primates)
Projected from a reference pathway through KEGG orthologs, so not all of it need apply to this organism.
Class: Human Diseases > Cancer: specific types

Interactions and regulation (reference wiring, genes placed by orthology):
* RET/CCDC6/NCOA4 acts indirectly on HRAS group (HRAS, KRAS, NRAS, 108289201 [NRAS]).
* HRAS group activates BRAF.
* BRAF activates MAP2K2/108282680 [MAP2K1] by phosphorylation.
* MAP2K2/108282680 [MAP2K1] activates MAPK1/MAPK3 by phosphorylation.
* NTRK1 group (NTRK1, TPM3, TPR, TFG, 108307695 [TPM3]) acts indirectly on HRAS group.
* PPARG/PAX8 binds RXRA group (RXRA, RXRB, RXRG, 108304340 [RXRA]).
* TP53 has lost its interaction with CDKN1A, GADD45B/GADD45G/GADD45A, BAX/108287107 [BAX], BAK1, DDB2 and POLK.
* CTNNB1 dissociates from CDH1.
* CTNNB1 activates TCF7 group (TCF7, TCF7L1, LEF1, 108311134 [TCF7L2]).
* TCF7 group induces expression of MYC and CCND1.

Genes:
* CTNNB1 (108312809): catenin beta-1 isoform X1 [K02105]
* BAX (108283911): apoptosis regulator BAX [K02159]
* 108287107: apoptosis regulator BAX [K02159]
* TCF7 (108307147): LOW QUALITY PROTEIN: transcription factor 7 [K02620]
* HRAS (108288791): GTPase HRas isoform X1 [K02833]
* NTRK1 (108290257): high affinity nerve growth factor receptor [K03176; EC 2.7.10.1]
* POLK (108303724): DNA polymerase kappa isoform X1 [K03511; EC 2.7.7.7]
* BRAF (108283419): serine/threonine-protein kinase B-raf isoform X1 [K04365; EC 2.7.11.1]
* 108282680: dual specificity mitogen-activated protein kinase kinase 1-like [K04368; EC 2.7.12.2]
* MAP2K2 (108288453): dual specificity mitogen-activated protein kinase kinase 2 [K04369; EC 2.7.12.2]
* MAPK1 (108296197): mitogen-activated protein kinase 1 [K04371; EC 2.7.11.24]
* MAPK3 (108296669): mitogen-activated protein kinase 3 [K04371; EC 2.7.11.24]
* MYC (108283896): myc proto-oncogene protein [K04377]
* GADD45B (108288511): growth arrest and DNA damage-inducible protein GADD45 beta [K04402]
* GADD45G (108304315): growth arrest and DNA damage-inducible protein GADD45 gamma [K04402]
* GADD45A (108307085): growth arrest and DNA damage-inducible protein GADD45 alpha [K04402]
* TP53 (108306559): cellular tumor antigen p53 isoform X1 [K04451]
* TCF7L1 (108295686): transcription factor 7-like 1 [K04490]
* 108311134: transcription factor 7-like 2 isoform X1 [K04491]
* LEF1 (108289579): lymphoid enhancer-binding factor 1 [K04492]
* CCND1 (108294139): G1/S-specific cyclin-D1 [K04503]
* RET (108296697): proto-oncogene tyrosine-protein kinase receptor Ret [K05126; EC 2.7.10.1]
* CDH1 (108311694): cadherin-1 [K05689]
* CDKN1A (108299987): cyclin-dependent kinase inhibitor 1 [K06625]
* KRAS (108300272): GTPase KRas isoform X2 [K07827]
* 108289201: GTPase NRas-like [K07828]
* NRAS (108301162): GTPase NRas isoform X2 [K07828]
* RXRA (108292290): retinoic acid receptor RXR-alpha isoform X1 [K08524]
* 108304340: retinoid X receptor alpha [K08524]
* RXRB (108300058): retinoic acid receptor RXR-beta isoform X1 [K08525]
* RXRG (108308292): retinoic acid receptor RXR-gamma [K08526]
* PPARG (108284639): peroxisome proliferator-activated receptor gamma isoform X1 [K08530]
* CCDC6 (108313756): coiled-coil domain-containing protein 6 [K09288]
* NCOA4 (108286701): nuclear receptor coactivator 4 [K09289]
* TPM3 (108292440): tropomyosin alpha-3 chain isoform X2 [K09290]
* 108307695: tropomyosin alpha-3 chain-like isoform X1 [K09290]
* TPR (108301376): nucleoprotein TPR [K09291]
* TFG (108298398): protein TFG [K09292]
* PAX8 (108318629): paired box protein Pax-8 isoform X1 [K09293]
* DDB2 (108304850): DNA damage-binding protein 2 isoform X1 [K10140]
* BAK1 (108300037): bcl-2 homologous antagonist/killer [K14021]
